EMBL GEMs Salinibacter ruber DSM 13855 DSM 13855 M31: TCA cycle
Organism: Salinibacter ruber DSM 13855 DSM 13855 M31
4 reactions and 2 genes.
The model file names no subsystems; reactions are grouped by the subsystem or pathway that their identifiers have in BiGG, VMH, KEGG or MetaCyc, so a group may be only a fragment of its pathway.

1. 2-oxoglutarate synthase (rev), EC 1.2.7.3
   2-Oxoglutarate + CoA + H+ + Oxidized ferredoxin => CO2 + Succinyl-CoA + Reduced ferredoxin  (cytosol)

2. Pyruvate carboxylase, EC 6.4.1.1
   ATP + Bicarbonate + Pyruvate => ADP + H+ + Oxaloacetate + Phosphate  (cytosol)
   Genes: YP_444963.1

3. Pyruvate dehydrogenase (dihydrolipoamide dehydrogenase) reversible, EC 1.8.1.4
   NAD+ + Dihydrolipoamide => H+ + NADH + Lipoamide  (cytosol)
   Genes: YP_445724.1

4. Oxoglutarate dehydrogenase (lipoamide), EC 1.2.4.2
   2-Oxoglutarate + H+ + Lipoamide <=> CO2 + S Succinyldihydrolipoamide  (cytosol)